Peptidoglycan recycling in Granulicella mallensis MP5ACTX8

Class: Cell wall biogenesis. Proteins placed by automatic annotation (unreviewed entries).

Member: anhydro-N-acetylmuramic acid kinase (EC 2.7.1.170). Genes: anmK (AciX8_3420, G8NVP6)
  1,6-anhydro-N-acetyl-beta-muramate + ATP + H2O = N-acetyl-D-muramate 6-phosphate + ADP + H(+) [RHEA:24952]
